Monobactam biosynthesis - Chlamydia serpentis
KEGG pathway csee00261
Organism: Chlamydia serpentis (Prokaryotes > Bacteria > Chlamydiota > Chlamydia)
Genes are placed on KEGG's reference pathway by orthology. The organism may not use every step.
Class: Metabolism > Biosynthesis of other secondary metabolites

Monobactams are beta-lactam antibiotics containing a monocyclic beta-lactam nucleus, which is structurally different from penicillin and cephalosporin core structures with another fused ring. This diagram shows biosynthesis of nocardicin A, a naturally occurring monobactam, via the pentapeptide formed by condensation of L-4-hydroxyphenylglycine (L-pHPG), L-arginine and L-serine. Other naturally occurring monobactams are also shown but the biosynthetic pathway is not yet fully characterized. Sulfazecin and other 3-aminomonobactamic acid derivatives are derived from serine or threonine, and tabtoxinine-beta-lactam is a phytotoxin. Aztreonam, a synthetic monobactam originally isolated as SQ 26,180 from Chromobacterium violaceum, is the first clinically used monobactam.

## Reactions
- L-Aspartate => 4-Phospho-L-aspartate. ATP + L-Aspartate <=> ADP + 4-Phospho-L-aspartate (R00480, EC 2.7.2.4). Catalysed by aspartate kinase: lysC (C10C_1023).
- Pyruvate + L-Aspartate 4-semialdehyde => (2S,4S)-4-Hydroxy-2,3,4,5-tetrahydrodipicolinate. L-Aspartate 4-semialdehyde + Pyruvate <=> (2S,4S)-4-Hydroxy-2,3,4,5-tetrahydrodipicolinate + H2O (R10147, EC 4.3.3.7). Catalysed by 4-hydroxy-tetrahydrodipicolinate synthase: dapA (C10C_1024).
- (2S,4S)-4-Hydroxy-2,3,4,5-tetrahydrodipicolinate => 2,3,4,5-Tetrahydrodipicolinate. 2,3,4,5-Tetrahydrodipicolinate + NAD+ + H2O <=> (2S,4S)-4-Hydroxy-2,3,4,5-tetrahydrodipicolinate + NADH + H+ (R04198, EC 1.17.1.8). Catalysed by 4-hydroxy-tetrahydrodipicolinate reductase: dapB (C10C_1021).
- (2S,4S)-4-Hydroxy-2,3,4,5-tetrahydrodipicolinate => 2,3,4,5-Tetrahydrodipicolinate. 2,3,4,5-Tetrahydrodipicolinate + NADP+ + H2O <=> (2S,4S)-4-Hydroxy-2,3,4,5-tetrahydrodipicolinate + NADPH + H+ (R04199, EC 1.17.1.8). Catalysed by 4-hydroxy-tetrahydrodipicolinate reductase: dapB.

## Other genes on the map
- asd (C10C_1022): Aspartate-semialdehyde dehydrogenase,aspartate-semialdehyde dehydrogenase,Aspartate-semialdehyde dehydrogenase,aspartate-semialdehyde dehydrogenase,Semialdehyde dehydrogenase, dimerisation domain [K00133; EC 1.2.1.11]
